One subsystem of EMBL GEMs Eudoraea adriatica DSM 19308, a genome-scale metabolic model of Eudoraea adriatica DSM 19308: 30 reactions and 19 genes.
The model file names no subsystems; reactions are grouped by the subsystem or pathway that their identifiers have in BiGG, VMH, KEGG or MetaCyc, so a group may be only a fragment of its pathway.

reaction | equation | compartment | EC | gene rule | PMID
D-alanine-D-alanine dipeptidase | D-Alanyl-D-alanine + H2O -> 2 D-Alanine | cytosol | 3.4.13.22 | WP_019671429.1 | -
L-alanyl-gamma-glutamate epimerase | L-alanine-D-glutamate <-> L-alanine-L-glutamate | cytosol | 5.1.1.20 | WP_019668651.1 | -
L-alanyl-gamma-L-glutamate peptidase | L-alanine-L-glutamate + H2O -> L-Alanine + L-Glutamate | cytosol | 3.4.13.18 | WP_019668536.1 | -
Murein D,D-endopeptidase (murein5px4p) (periplasm) | H2O + Two disacharide linked murein units, pentapeptide crosslinked tetrapeptide (A2pm->D-ala) (middle of chain) -> Two linked disacharide pentapeptide and tetrapeptide murein units (uncrosslinked, middle of chain) | periplasm | - | WP_019668660.1 | -
Murein D,D-endopeptidase (murein4px4px4p) (periplasm) | H2O + Three disacharide linked murein units (tetrapeptide crosslinked tetrapeptide (A2pm->D-ala) & tetrapeptide corsslinked tetrapeptide (A2pm->D-ala)) (middle of chain) -> Three disacharide linked murein units (tetrapeptide crosslinked tetrapeptide (A2pm->D-ala), one uncrosslinked tetrapaptide) (middle of chain) | periplasm | - | WP_019668660.1 | -
Murein lytic transglycosylase (murein4px4p4p) (periplasm) | Three disacharide linked murein units (tetrapeptide crosslinked tetrapeptide (A2pm->D-ala), one uncrosslinked tetrapaptide) (middle of chain) -> N-Acetyl-D-glucosamine(anhydrous)N-Acetylmuramyl-tetrapeptide + Two disacharide linked murein units, tetrapeptide corsslinked tetrapeptide (A2pm->D-ala) (middle of chain) | periplasm | - | WP_019669353.1 or WP_019670881.1 | -
N-Acetyl-D-glucosamine(anhydrous)N-Acetylmuramyl-tetrapeptide amidase (periplasm) | N-Acetyl-D-glucosamine(anhydrous)N-Acetylmuramyl-tetrapeptide + H2O -> L-alanine-D-glutamate-meso-2,6-diaminoheptanedioate-D-alanine + N-Acetyl-D-glucosamine(anhydrous)N-Acetylmuramic acid | periplasm | - | WP_019671446.1 or WP_083930686.1 | -
Tetrapeptide (LalaDgluMdapDala) transport via ABC system (periplasm) | ATP [cytosol] + H2O [cytosol] + L-alanine-D-glutamate-meso-2,6-diaminoheptanedioate-D-alanine [periplasm] -> L-alanine-D-glutamate-meso-2,6-diaminoheptanedioate-D-alanine [cytosol] + ADP [cytosol] + H+ [cytosol] + Phosphate [cytosol] | several | - | - | -
UDP-N-acetylmuramate:L-alanyl-gamma-D-glutamyl-meso-diaminopimelate-D-alanine ligase | L-alanine-D-glutamate-meso-2,6-diaminoheptanedioate-D-alanine + ATP + UDP-N-acetylmuramate -> ADP + H+ + Phosphate + UDP-N-acetylmuramoyl-L-alanyl-D-gamma-glutamyl-meso-2,6-diaminopimelate-D-alanine | cytosol | - | WP_019668188.1 | -
UDP-N-acetylmuramoyl-L-alanyl-D-gamma-glutamyl-meso-2,6-diaminopimelate-D-alanine L,D-carboxypeptidase | H2O + UDP-N-acetylmuramoyl-L-alanyl-D-gamma-glutamyl-meso-2,6-diaminopimelate-D-alanine -> D-Alanine + UDP-N-acetylmuramoyl-L-alanyl-D-gamma-glutamyl-meso-2,6-diaminopimelate | cytosol | - | - | -
GlcNAc-anhMurNAc transport in via proton symport (periplasm) | N-Acetyl-D-glucosamine(anhydrous)N-Acetylmuramic acid [periplasm] + H+ [periplasm] -> N-Acetyl-D-glucosamine(anhydrous)N-Acetylmuramic acid [cytosol] + H+ [cytosol] | several | - | WP_019668569.1 | -
N-Acetyl-D-glucosamine(anhydrous)N-Acetylmuramyl beta -1,4-N-acetylglucosaminidase | N-Acetyl-D-glucosamine(anhydrous)N-Acetylmuramic acid + H2O -> N-Acetyl-D-glucosamine + 1,6-anhydrous-N-Acetylmuramate | cytosol | - | WP_019668568.1 or WP_019671451.1 | -
N-acetylglucosamine kinase | N-Acetyl-D-glucosamine + ATP -> N-Acetyl-D-glucosamine 6-phosphate + ADP + H+ | cytosol | 2.7.1.59 | - | -
1,6-anhydrous-N-Acetylmuramate kinase | 1,6-anhydrous-N-Acetylmuramate + ATP + H2O -> N-acetylmuramate 6-phosphate + ADP + H+ | cytosol | - | WP_019668567.1 | -
GlcNAc-anhMurNAc tetrapeptide transport in via proton symport (periplasm) | N-Acetyl-D-glucosamine(anhydrous)N-Acetylmuramyl-tetrapeptide [periplasm] + H+ [periplasm] -> N-Acetyl-D-glucosamine(anhydrous)N-Acetylmuramyl-tetrapeptide [cytosol] + H+ [cytosol] | several | - | WP_019668569.1 | -
N-Acetyl-D-glucosamine(anhydrous)N-Acetylmuramyl-tetrapeptide amidase | N-Acetyl-D-glucosamine(anhydrous)N-Acetylmuramyl-tetrapeptide + H2O -> L-alanine-D-glutamate-meso-2,6-diaminoheptanedioate-D-alanine + N-Acetyl-D-glucosamine(anhydrous)N-Acetylmuramic acid | cytosol | - | WP_019671446.1 or WP_083930686.1 | -
N-Acetyl-D-glucosamine(anhydrous)N-Acetylmuramyl-tetrapeptide beta -1,4-N-acetylglucosaminidase | N-Acetyl-D-glucosamine(anhydrous)N-Acetylmuramyl-tetrapeptide + H2O -> N-Acetyl-D-glucosamine + 1,6-anhydrous-N-Acetylmuramyl-tetrapeptide | cytosol | - | WP_019668568.1 or WP_019671451.1 | -
Anhydrous-N-Acetylmuramyl-tetrapeptide amidase | 1,6-anhydrous-N-Acetylmuramyl-tetrapeptide + H2O -> L-alanine-D-glutamate-meso-2,6-diaminoheptanedioate-D-alanine + 1,6-anhydrous-N-Acetylmuramate | cytosol | - | WP_019671446.1 or WP_083930686.1 | -
Murein D,D-endopeptidase (murein4px4p) (periplasm) | H2O + Two disacharide linked murein units, tetrapeptide corsslinked tetrapeptide (A2pm->D-ala) (middle of chain) -> Two linked disacharide tetrapeptide murein units (uncrosslinked, middle of chain) | periplasm | - | WP_019668660.1 | -
Murein lytic transglycosylase (murein4p4p) (periplasm) | Two linked disacharide tetrapeptide murein units (uncrosslinked, middle of chain) -> 2 N-Acetyl-D-glucosamine(anhydrous)N-Acetylmuramyl-tetrapeptide | periplasm | - | WP_019669353.1 or WP_019670881.1 | -
Murein L,D-endopeptidase (murein5px3p) (periplasm) | H2O + Two disacharide linked murein units, pentapeptide corsslinked tripeptide (A2pm->A2pm) (middle of chain) -> Two linked disacharide pentapeptide and tripeptide murein units (uncrosslinked, middle of chain) | periplasm | - | WP_019668804.1 or WP_019669131.1 or WP_019669132.1 or WP_019670935.1 or WP_019670993.1 or WP_019671131.1 | -
Murein lytic transglycosylase (murein4p3p) (periplasm) | Two linked disacharide tetrapeptide and tripeptide murein units (uncrosslinked, middle of chain) -> N-Acetyl-D-glucosamine(anhydrous)N-Acetylmuramyl-tripeptide + N-Acetyl-D-glucosamine(anhydrous)N-Acetylmuramyl-tetrapeptide | periplasm | - | WP_019669353.1 or WP_019670881.1 | -
N-Acetyl-D-glucosamine(anhydrous)N-Acetylmuramyl-tripeptide amidase (periplasm) | N-Acetyl-D-glucosamine(anhydrous)N-Acetylmuramyl-tripeptide + H2O -> L-alanine-D-glutamate-meso-2,6-diaminoheptanedioate + N-Acetyl-D-glucosamine(anhydrous)N-Acetylmuramic acid | periplasm | - | WP_019671446.1 or WP_083930686.1 | -
Tripeptide (LalaDgluMdap) transport via ABC system (periplasm) | ATP [cytosol] + H2O [cytosol] + L-alanine-D-glutamate-meso-2,6-diaminoheptanedioate [periplasm] -> L-alanine-D-glutamate-meso-2,6-diaminoheptanedioate [cytosol] + ADP [cytosol] + H+ [cytosol] + Phosphate [cytosol] | several | - | - | -
UDP-N-acetylmuramate:L-alanyl-gamma-D-glutamyl-meso-diaminopimelate ligase | L-alanine-D-glutamate-meso-2,6-diaminoheptanedioate + ATP + UDP-N-acetylmuramate -> ADP + H+ + Phosphate + UDP-N-acetylmuramoyl-L-alanyl-D-gamma-glutamyl-meso-2,6-diaminopimelate | cytosol | - | WP_019668188.1 | -
GlcNAc-anhMurNAc tripeptide transport in via proton symport (periplasm) | N-Acetyl-D-glucosamine(anhydrous)N-Acetylmuramyl-tripeptide [periplasm] + H+ [periplasm] -> N-Acetyl-D-glucosamine(anhydrous)N-Acetylmuramyl-tripeptide [cytosol] + H+ [cytosol] | several | - | WP_019668569.1 | -
N-Acetyl-D-glucosamine(anhydrous)N-Acetylmuramyl-tripeptide amidase | N-Acetyl-D-glucosamine(anhydrous)N-Acetylmuramyl-tripeptide + H2O -> L-alanine-D-glutamate-meso-2,6-diaminoheptanedioate + N-Acetyl-D-glucosamine(anhydrous)N-Acetylmuramic acid | cytosol | - | WP_019671446.1 or WP_083930686.1 | -
N-Acetyl-D-glucosamine(anhydrous)N-Acetylmuramyl-tripeptide beta -1,4-N-acetylglucosaminidase | N-Acetyl-D-glucosamine(anhydrous)N-Acetylmuramyl-tripeptide + H2O -> N-Acetyl-D-glucosamine + 1,6-anhydrous-N-Acetylmuramyl-tripeptide | cytosol | - | WP_019668568.1 or WP_019671451.1 | -
Anhydrous-N-Acetylmuramyl-tripeptide amidase | 1,6-anhydrous-N-Acetylmuramyl-tripeptide + H2O -> L-alanine-D-glutamate-meso-2,6-diaminoheptanedioate + 1,6-anhydrous-N-Acetylmuramate | cytosol | - | WP_019671446.1 or WP_083930686.1 | -
Murein lytic transglycosylase (murein3p3p) (periplasm) | Two linked disacharide tripeptide murein units (uncrosslinked, middle of chain) -> 2 N-Acetyl-D-glucosamine(anhydrous)N-Acetylmuramyl-tripeptide | periplasm | - | WP_019669353.1 or WP_019670881.1 | -

Genes: WP_019671446.1, WP_083930686.1, WP_019668568.1, WP_019671451.1, WP_019668569.1, WP_019671429.1, WP_019668651.1, WP_019668567.1, WP_019668536.1, WP_019668660.1, WP_019668804.1, WP_019669131.1, WP_019669132.1, WP_019670935.1, WP_019670993.1, WP_019671131.1, WP_019669353.1, WP_019670881.1, WP_019668188.1

Subsystem: Murein Recycling